Synthesis of dolichyl-phosphate-glucose

Organism: Sus scrofa
Source: Reactome R-SSC-480985; GO: protein N-linked glycosylation (GO:0006487)

Inferred computationally, by protein orthology, from the curated human pathway; names of forms and residue numbers follow that pathway's proteins.

Parent pathway: Synthesis of substrates in N-glycan biosythesis

Steps in order:

Reaction 1: NUDT14 hydrolyses UDP-Glc to G1P and UMP
Equation: H2O + UDP-Glc => 2 H+ + G1P + UMP
Compartment: cytosol
Catalyst: NUDT14, UDP-sugar diphosphatase activity (EC 3.6.1.45)
Where:
  UDP-Glc = UDP-alpha-D-glucose(2-)
  G1P = alpha-D-glucose 1-phosphate(2-)
  UMP = uridine 5'-monophosphate(2-)
References, PMID: 12429023
Leads to: step 2

Reaction 2: Synthesis of dolichyl-phosphate-glucose
Equation: DOLP [cytoplasmic side of endoplasmic reticulum membrane] + UDP-Glc [cytosol] => DbGP [cytoplasmic side of endoplasmic reticulum membrane] + UDP [cytosol]
Catalyst: ALG5 [endoplasmic reticulum membrane], dolichyl-phosphate beta-glucosyltransferase activity (EC 2.4.1.117)
Where:
  DOLP = dolichyl phosphate(2-)
  DbGP = dolichyl beta-D-glucosyl phosphate(1-)
References, PMID: 10359825

Participating genes (2): ALG5, NUDT14